A KEGG organism pathway
Organism: Panulirus ornatus (ornate spiny lobster) (Eukaryotes > Animals > other Arthropods > Crustaceans)
Projected from a reference pathway through KEGG orthologs, so not all of it need apply to this organism.

Genes
Tfb4 (139746305): general transcription factor IIH subunit 3 [K03143]
139747058: TATA box-binding protein-like 1 [K03120]
139747141: TATA box-binding protein-like 1 isoform X1 [K03120]
139747325: TAF6-like RNA polymerase II p300/CBP-associated factor-associated factor 65 kDa subunit 6L isoform X1 [K03131]
Taf8 (139748372): transcription initiation factor TFIID subunit 8 [K14649]
Taf12 (139748706): uncharacterized protein Taf12 [K03126]
139750904: uncharacterized protein isoform X1 [K03130]
Xpd (139752028): general transcription and DNA repair factor IIH helicase subunit XPD isoform X1 [K10844; EC 5.6.2.3]
Taf11 (139753693): uncharacterized protein Taf11 isoform X1 [K03135]
Mat1 (139753700): CDK-activating kinase assembly factor MAT1 [K10842]
CycH (139753856): cyclin-H isoform X1 [K06634]
hay (139754046): general transcription and DNA repair factor IIH helicase/translocase subunit XPB [K10843; EC 5.6.2.4]
139754051: transcription initiation factor TFIID subunit 13-like isoform X1 [K03127]
139754537: transcription initiation factor TFIID subunit 10-like isoform X1 [K03134]
Ssl1 (139755300): general transcription factor IIH subunit 2 [K03142]
Taf6 (139755579): transcription initiation factor TFIID subunit 6 [K03131]
Taf1 (139756621): transcription initiation factor TFIID subunit 1 [K03125; EC 2.3.1.48, 2.7.11.1]
Cdk7 (139757603): cyclin-dependent kinase 7 [K02202; EC 2.7.11.22, 2.7.11.23]
139758016: transcription initiation factor TFIID subunit 4-like isoform X1 [K03129]
139758082: general transcription factor IIF subunit 1-like [K03138]
Taf7 (139758439): transcription initiation factor TFIID subunit 7 isoform X1 [K03132]
Tbp (139758697): TATA-box-binding protein [K03120]
TfIIA-L (139758975): transcription initiation factor IIA subunit 1 [K03122]
TfIIEalpha (139759561): general transcription factor IIE subunit 1 [K03136]
Taf9 (139761812): transcription initiation factor TFIID subunit 9B [K14535]
TfIIEbeta (139762908): transcription initiation factor IIE subunit beta [K03137]
Tfb1 (139764518): general transcription factor IIH subunit 1 isoform X1 [K03141]
Taf2 (139764539): transcription initiation factor TFIID subunit 2 [K03128]
TfIIB (139765260): transcription initiation factor IIB [K03124]
mrn (139765816): general transcription factor IIH subunit 4 isoform X1 [K03144]
Taf5 (139766000): transcription initiation factor TFIID subunit 5 [K03130]
TfIIFbeta (139766926): general transcription factor IIF subunit 2 [K03139; EC 5.6.2.-]

Name of this pathway: Basal transcription factors - Panulirus ornatus (ornate spiny lobster)
KEGG pathway porn03022
Class: Genetic Information Processing > Transcription

Related pathways
RNA polymerase; Nucleotide excision repair
